MapMan bin: Photosynthesis > photophosphorylation > photosystem II > assembly > assembly factor (HCF136)
Species: Triticum aestivum
Database: MapMan bin assignment (PLAZA 5.0)
Identifier: 1.1.1.3.5
Parent bin: Photosynthesis > photophosphorylation > photosystem II > assembly

Genes assigned to this bin (3):
- LOC123149869 (photosystem II stability/assembly factor HCF136, chloroplastic)
- LOC123161889 (photosystem II stability/assembly factor HCF136, chloroplastic)
- LOC123168012 (photosystem II stability/assembly factor HCF136, chloroplastic)
